Protein modification > phosphorylation > CAMK protein kinase superfamily > protein kinase (PEPRK)
Beta vulgaris, MapMan bin assignment (PLAZA 5.0)

Identifier: 18.4.5.6
Parent bin: Protein modification > phosphorylation > CAMK protein kinase superfamily

Genes assigned to this bin (2):
- EL10Ac3g05679
- EL10Ac1g01092
